Organism: Erythranthe guttata. PlantSEED functional roles with their genes and reactions; genes were assigned by protein similarity to curated Arabidopsis enzymes.

Hexokinase (EC 2.7.1.1)
  genes: Migut.D00635.1, Migut.D00988.1, Migut.I00956.1, Migut.J01098.1
  ATP + beta-D-Glucose <=> ADP + H+ + beta-D-Glucose 6-phosphate
  ATP + MANNOSE <=> ADP + H+ + D-mannose-6-phosphate
  ATP + alpha-D-Galactose <=> ADP + H+ + D-Galactose 1-phosphate
  ATP + alpha-D-Glucose <=> ADP + H+ + alpha-D-Glucose 6-phosphate
  ATP + beta-D-Fructose <=> ADP + H+ + beta-D-Fructose 6-phosphate
Mannose-6-phosphate isomerase (EC 5.3.1.8)
  genes: Migut.H00220.1, Migut.L00324.1
  D-mannose-6-phosphate <=> beta-D-Fructose 6-phosphate

PlantSEED subsystem: D-mannitol and D-mannose degradation.
Class: Carbohydrates
MetaCyc pathways covered: D-mannose degradation; mannitol degradation II